Aspartate biosynthesis I

Organism: Leersia perrieri
Source: Plant Reactome R-LPE-1119281; GO: L-aspartate biosynthetic process (GO:0006532)

Inferred computationally, by protein orthology, from the curated rice pathway; names of forms and residue numbers follow that pathway's proteins.

Part of: Amino acid biosynthesis

Steps:

Step 1. Aspartate aminotransferase
Inputs: L-Glu + OA
Outputs: L-Asp + 2OG
Compartment: cytosol
Catalysed by: aspartate transaminase, L-aspartate:2-oxoglutarate transaminase activity (EC 2.6.1.1)
Where:
  L-Glu = L-glutamate(1-)
  OA = oxaloacetate(2-)
  L-Asp = L-aspartate(1-)
  2OG = 2-oxoglutarate(2-)
  aspartate transaminase = any of LPERR02G08540, LPERR02G29640, LPERR01G27240, LPERR06G14780
Follows, from another pathway: Asparaginase (in Asparagine degradation I)
Leads on, in another pathway, to: Formation of L-Asn catalyzed by asparagine synthase (in Asparagine biosynthesis)

Participating genes (4): LPERR01G27240, LPERR02G08540, LPERR02G29640, LPERR06G14780